Oxidoreductases: acting on other nitrogenous compounds as donors (EC 1.7) in the metabolic network seed_Seed243231_1 of Geobacter sulfurreducens (strain ATCC 51573 / DSM 12127 / PCA)

- Nitrite reductase (NAD(P)H) (rxn00569): nitrite + 3 NADPH + 5 H(+) => 3 NADP(+) + NH4(+) + 2 H2O [cytoplasm]. Genes: peg.1228 and peg.1229. EC 1.7.1.4
- NIRBD-RXN.c (rxn00568): nitrite + 3 NADH + 5 H(+) => 3 NAD(+) + NH4(+) + 2 H2O [cytoplasm]. Genes: peg.1228 and peg.1229. EC 1.7.1.15, 1.7.1.4
- Ferrocytochrome-c:oxygen oxidoreductase (rxn00058): 4 Cytochrome c3 + 2 H2O <=> 4 Cytochrome c2 + O2 [cytoplasm]. Genes: peg.218 and peg.219 and peg.220 and peg.221. EC 1.7.2.1
- ammonia:ferricytochrome-c oxidoreductase (rxn03978): nitrite + 6 Cytochrome c2 <=> NH4(+) + 6 Cytochrome c3 + 2 H2O [cytoplasm]. Genes: peg.3133 or peg.354. EC 1.7.2.2
